Il2rg
Organism: Rattus norvegicus (translated from human by orthology)
Evidence: text mining, prediction, high-throughput screens or automatic expansion of pathway diagrams; not curated as such by hand
Identifier: A6IQA7

Text-mined or predicted regulation:
- Tcf3 induces transcription of Il2rg [ExTRI; PMID 2972842]
- Transcription factors without a cited paper, each regulates transcription of Il2rg: A0A8I5ZMQ8, A6ILF7, A6K7B1, A6KID6, Cebpb, Ebf1, Ep300, Foxa1, Hnf4a, Hnf4g, Jund, Max, Mef2a, Mef2c, Myc, Rad21, Sp1, Spi1, Taf1, Taf7, Tcf12, Tfap2a, Tfap2c [ENCODE-distal]; Ets1 [PAZAR, DoRothEA confidence D]